A KEGG organism pathway
Organism: Chryseobacterium gallinarum (Prokaryotes > Bacteria > Bacteroidota > Chryseobacterium)
Projected from a reference pathway through KEGG orthologs, so not all of it need apply to this organism.

## Reactions
  Chloroacetaldehyde => Chloroacetic acid. Chloroacetaldehyde + NAD+ + H2O <=> Chloroacetic acid + NADH + H+ (R05286, EC 1.2.1.3). Catalysed by aldehyde dehydrogenase (NAD+): OK18_17400, OK18_18765, OK18_20455.
  trans-3-Chloroallyl aldehyde => trans-3-Chloroacrylic acid. trans-3-Chloroallyl aldehyde + H2O <=> trans-3-Chloroacrylic acid + 2 H+ (R05237, EC 1.2.1.3). Catalysed by aldehyde dehydrogenase (NAD+): OK18_17400, OK18_18765, OK18_20455.
  cis-3-Chloroallyl aldehyde => cis-3-Chloroacrylic acid. cis-3-Chloroallyl aldehyde + H2O <=> cis-3-Chloroacrylic acid + 2 H+ (R05238, EC 1.2.1.3). Catalysed by aldehyde dehydrogenase (NAD+): OK18_17400, OK18_18765, OK18_20455.

## Compounds on the reference map, across all species
CO2; Acetyl-CoA; Glyoxylate; Formate; Formaldehyde; Acetaldehyde; Glycolate; Oxalate; 3-Oxopropanoate; CO; Ethylene glycol; Acetylene; Dichloromethane; Ethylene; Ethylene oxide; trans-1,3-Dichloropropene; cis-1,3-Dichloropropene; trans-3-Chloro-2-propene-1-ol; cis-3-Chloro-2-propene-1-ol; trans-3-Chloroallyl aldehyde; trans-3-Chloroacrylic acid; cis-3-Chloroacrylic acid; 1,2-Dichloroethane; 2-Chloroethanol; Chloroacetaldehyde; Chloroacetic acid; Tetrachloroethene; Trichloroethene; trans-1,2-Dichloroethene; cis-1,2-Dichloroethene; Vinyl chloride; Trichloroethanol; TCE epoxide; Dichloroacetate; Trichloroacetate; Chloral; cis-3-Chloroallyl aldehyde; 1,1,1-Trichloroethane; 1,1-Dichloroethane; Chloroethane; Chloroethylene oxide; 2-Hydroxyethyl-CoM; 2-Chloro-2-hydroxyethyl-CoM

This pathway is Chloroalkane and chloroalkene degradation - Chryseobacterium gallinarum.
KEGG pathway cgn00625
Class: Metabolism > Xenobiotics biodegradation and metabolism

## Related pathways
  Pyruvate metabolism; Glyoxylate and dicarboxylate metabolism; Methane metabolism
